Pathway: Pentose phosphate pathway - Streptomyces pratensis
KEGG pathway sfa00030
Organism: Streptomyces pratensis (Prokaryotes > Bacteria > Actinomycetota > Streptomyces)
Derived from the reference map by orthology, which does not show that the pathway is active here.
Class: Metabolism > Carbohydrate metabolism

## Pentose phosphate pathway (Pentose phosphate cycle) (module M00004, complete in this genome)
1) beta-D-Glucose 6-phosphate => D-Glucono-1,5-lactone 6-phosphate. beta-D-Glucose 6-phosphate + NADP+ <=> D-Glucono-1,5-lactone 6-phosphate + NADPH + H+ (R02736, EC 1.1.1.363, 1.1.1.49). Catalysed by glucose-6-phosphate 1-dehydrogenase: Sfla_4889. Alternatively: beta-D-Glucose 6-phosphate + NAD+ <=> D-Glucono-1,5-lactone 6-phosphate + NADH + H+ (R10907, EC 1.1.1.363). Catalysed by glucose-6-phosphate 1-dehydrogenase: Sfla_4889.
2) D-Glucono-1,5-lactone 6-phosphate => 6-Phospho-D-gluconate. D-Glucono-1,5-lactone 6-phosphate + H2O <=> 6-Phospho-D-gluconate (R02035, EC 3.1.1.31). Catalysed by 6-phosphogluconolactonase: Sfla_4887.
3) 6-Phospho-D-gluconate => D-Ribulose 5-phosphate. 6-Phospho-D-gluconate + NADP+ <=> D-Ribulose 5-phosphate + CO2 + NADPH + H+ (R01528, EC 1.1.1.44). Catalysed by 6-phosphogluconate dehydrogenase: Sfla_3181, Sfla_0482. Alternatively: 6-Phospho-D-gluconate + NAD+ <=> D-Ribulose 5-phosphate + CO2 + NADH + H+ (R10221, EC 1.1.1.343). Catalysed by 6-phosphogluconate dehydrogenase: Sfla_3181, Sfla_0482.
4) D-Ribulose 5-phosphate <=> D-Xylulose 5-phosphate (R01529, EC 5.1.3.1). Catalysed by ribulose-phosphate 3-epimerase: Sfla_5397.
5) From the product of step 3: D-Ribulose 5-phosphate <=> D-Ribose 5-phosphate. D-Ribose 5-phosphate <=> D-Ribulose 5-phosphate (R01056, EC 5.3.1.6). Catalysed by ribose 5-phosphate isomerase B: Sfla_3628, Sfla_4252.
6) D-Ribose 5-phosphate + D-Xylulose 5-phosphate <=> Sedoheptulose 7-phosphate + D-Glyceraldehyde 3-phosphate. Sedoheptulose 7-phosphate + D-Glyceraldehyde 3-phosphate <=> D-Ribose 5-phosphate + D-Xylulose 5-phosphate (R01641, EC 2.2.1.1). Catalysed by transketolase: Sfla_4891, Sfla_5702, Sfla_0116, Sfla_0117, Sfla_0606, Sfla_0607.
7) Sedoheptulose 7-phosphate + D-Glyceraldehyde 3-phosphate <=> D-Erythrose 4-phosphate + D-Fructose 6-phosphate (R08575, EC 2.2.1.2). Catalysed by transaldolase: Sfla_4890.
8) D-Erythrose 4-phosphate + D-Xylulose 5-phosphate <=> D-Fructose 6-phosphate + D-Glyceraldehyde 3-phosphate. D-Fructose 6-phosphate + D-Glyceraldehyde 3-phosphate <=> D-Erythrose 4-phosphate + D-Xylulose 5-phosphate (R01067, EC 2.2.1.1). Catalysed by transketolase: Sfla_4891, Sfla_5702, Sfla_0116, Sfla_0117, Sfla_0606, Sfla_0607.
9) D-Fructose 6-phosphate <=> alpha-D-Glucose 6-phosphate. alpha-D-Glucose 6-phosphate <=> D-Fructose 6-phosphate (R13199, EC 5.3.1.9). Catalysed by glucose-6-phosphate isomerase: Sfla_4884.
10) alpha-D-Glucose 6-phosphate <=> beta-D-Glucose 6-phosphate (R02739, EC 5.3.1.9). Catalysed by glucose-6-phosphate isomerase: Sfla_4884.

## Formaldehyde assimilation, ribulose monophosphate pathway (module M00345, partly present)
1) D-Ribulose 5-phosphate + Formaldehyde <=> D-arabino-Hex-3-ulose 6-phosphate. Reaction R05338. No gene is listed for this step.
2) D-arabino-Hex-3-ulose 6-phosphate <=> D-Fructose 6-phosphate. Reaction R05339. No gene is listed for this step.
3) D-Fructose 6-phosphate => D-Fructose 1,6-bisphosphate. ATP + D-Fructose 6-phosphate <=> ADP + D-Fructose 1,6-bisphosphate (R00756, EC 2.7.1.11). Catalysed by ATP-dependent phosphofructokinase / diphosphate-dependent phosphofructokinase: Sfla_5626, Sfla_1905.
4) D-Fructose 1,6-bisphosphate <=> D-Glyceraldehyde 3-phosphate. D-Fructose 1,6-bisphosphate <=> Glycerone phosphate + D-Glyceraldehyde 3-phosphate (R01068, EC 4.1.2.13). Catalysed by fructose-bisphosphate aldolase, class II: Sfla_4014, Sfla_3350.

## Further reactions
  2-Dehydro-3-deoxy-6-phospho-D-gluconate <=> D-Glyceraldehyde 3-phosphate + Pyruvate (R05605, EC 4.1.2.14). Catalysed by 2-dehydro-3-deoxyphosphogluconate aldolase / (4S)-4-hydroxy-2-oxoglutarate aldolase: Sfla_4526, Sfla_5681.
  D-Ribose 5-phosphate <=> 5-Phospho-alpha-D-ribose 1-diphosphate. ATP + D-Ribose 5-phosphate <=> AMP + 5-Phospho-alpha-D-ribose 1-diphosphate (R01049, EC 2.7.6.1). Catalysed by ribose-phosphate pyrophosphokinase: Sfla_3774.
  2-Dehydro-3-deoxy-D-gluconate => 2-Dehydro-3-deoxy-6-phospho-D-gluconate. ATP + 2-Dehydro-3-deoxy-D-gluconate <=> ADP + 2-Dehydro-3-deoxy-6-phospho-D-gluconate (R01541, EC 2.7.1.45). Catalysed by 2-dehydro-3-deoxygluconokinase: Sfla_2277, Sfla_5682.
  D-Xylulose 5-phosphate => D-Glyceraldehyde 3-phosphate. D-Xylulose 5-phosphate + Orthophosphate <=> Acetyl phosphate + D-Glyceraldehyde 3-phosphate + H2O (R01621, EC 4.1.2.9). Catalysed by xylulose-5-phosphate/fructose-6-phosphate phosphoketolase: Sfla_5996.
  D-Fructose 6-phosphate <=> D-Fructose 1,6-bisphosphate. Diphosphate + D-Fructose 6-phosphate <=> Orthophosphate + D-Fructose 1,6-bisphosphate (R00764, EC 2.7.1.90). Catalysed by ATP-dependent phosphofructokinase / diphosphate-dependent phosphofructokinase: Sfla_5626, Sfla_1905.
  D-Fructose 1,6-bisphosphate => D-Fructose 6-phosphate. D-Fructose 1,6-bisphosphate + H2O <=> D-Fructose 6-phosphate + Orthophosphate (R00762, EC 3.1.3.11). Catalysed by fructose-1,6-bisphosphatase II: Sfla_2221.
  alpha-D-Glucose 6-phosphate <=> beta-D-Fructose 6-phosphate (R02740, EC 5.3.1.9). Catalysed by glucose-6-phosphate isomerase: Sfla_4884.
  D-Gluconic acid => 6-Phospho-D-gluconate. ATP + D-Gluconic acid <=> ADP + 6-Phospho-D-gluconate (R01737, EC 2.7.1.12). Catalysed by gluconokinase: Sfla_5152.
  D-Ribose <=> D-Ribose 5-phosphate. ATP + D-Ribose <=> ADP + D-Ribose 5-phosphate (R01051, EC 2.7.1.15). Catalysed by ribokinase: Sfla_4796, Sfla_0826.
  alpha-D-Ribose 1-phosphate <=> D-Ribose 5-phosphate (R01057, EC 5.4.2.2). Catalysed by phosphoglucomutase: Sfla_5973.
  2-Deoxy-D-ribose 5-phosphate <=> D-Glyceraldehyde 3-phosphate. 2-Deoxy-D-ribose 5-phosphate <=> D-Glyceraldehyde 3-phosphate + Acetaldehyde (R01066, EC 4.1.2.4). Catalysed by deoxyribose-phosphate aldolase: Sfla_2344.
  Deoxyribose <=> 2-Deoxy-D-ribose 5-phosphate. 2-Deoxy-D-ribose 5-phosphate + ADP <=> Deoxyribose + ATP (R02750, EC 2.7.1.15). Catalysed by ribokinase: Sfla_4796, Sfla_0826.

## Modules complete in this genome
  Pentose phosphate pathway (Pentose phosphate cycle) (M00004)
  PRPP biosynthesis, ribose-5P => PRPP (M00005)
  Pentose phosphate pathway, oxidative phase, glucose-6P => ribulose-5P (M00006)
  Pentose phosphate pathway, non-oxidative phase, fructose-6P => ribose-5P (M00007)
